One subsystem of EMBL GEMs Pasteurella multocida ATCC 43137, a genome-scale metabolic model of Pasteurella multocida ATCC 43137: 5 reactions and 3 genes.
The model file names no subsystems; reactions are grouped by the subsystem or pathway that their identifiers have in BiGG, VMH, KEGG or MetaCyc, so a group may be only a fragment of its pathway.

1. Histidinol phosphate transaminase, EC 2.6.1.9
   L-Glutamate + 3-(Imidazol-4-yl)-2-oxopropyl phosphate => 2-Oxoglutarate + H+ + L-Histidinol phosphate  (cytosol)
   Genes: hisC [WP_005751619_1]

2. 5 deoxyribos 5 ylhomocysteinase, EC 4.4.1.21
   H2O + S-Ribosyl-L-homocysteine => L-Homocysteine + D-Ribose  (cytosol)

3. O succinylhomoserine lyase  methanethiol, EC 4.2.99.9
   O-Succinyl-L-homoserine + Methanethiol => H+ + L-Methionine + Succinate  (cytosol)
   Genes: WP_014325777.1

4. L methionine S oxide reductase  H2O2
   Hydrogen peroxide + L-Methionine => H2O + L Methionine S oxide  (cytosol)
   Genes: WP_014326009.1

5. L methionine S oxide reductase  trdrd, EC 1.8.4.13, 1.8.4.14
   Reduced thioredoxin + L Methionine S oxide => H2O + L-Methionine + Oxidized thioredoxin  (cytosol)
   Genes: WP_014326009.1

Genes: hisC, WP_014326009.1, WP_014325777.1

Subsystem: Amino acids and related molecules